Pathway: Protein export - Hymenobacter sedentarius
KEGG pathway hyg03060
Organism: Hymenobacter sedentarius (Prokaryotes > Bacteria > Bacteroidota > Hymenobacter)
Derived from the reference map by orthology, which does not show that the pathway is active here.
Class: Genetic Information Processing > Folding, sorting and degradation

Genes
* AUC43_08065: preprotein translocase subunit SecY [K03076]
* AUC43_07895: preprotein translocase [K03073]
* AUC43_15075: preprotein translocase subunit SecG [K03075]
* AUC43_06575: preprotein translocase subunit SecD [K12257]
* AUC43_04190: preprotein translocase subunit YajC [K03210]
* AUC43_10870: hypothetical protein [K03217]
* secA (AUC43_08240): preprotein translocase subunit SecA [K03070; EC 7.4.2.8]
* AUC43_12915: signal recognition particle [K03106; EC 3.6.5.4]
* AUC43_07470: signal recognition particle-docking protein FtsY [K03110]
* AUC43_05295: hypothetical protein [K03116]
* AUC43_05100: preprotein translocase subunit TatC [K03118]
* AUC43_10820: S26 family signal peptidase [K03100; EC 3.4.21.89]
* AUC43_04610: signal peptidase [K03101; EC 3.4.23.36]
